One subsystem of Haecon_GEMv0.2 (haecon-GEM), a genome-scale metabolic model of Haemonchus contortus: 51 reactions and 39 genes.

reaction | equation | compartment | EC | gene rule | PMID
L-Valine:2-oxoglutarate aminotransferase | AKG + valine => 3-methyl-2-oxobutyrate + glutamate | cytosol | 2.6.1.42 | V3C99_017359 | -
Formation of 2-Hydroxy-Isovalerate | 3-methyl-2-oxobutyrate + H+ + NADH <=> NAD+ + 2-Hydroxy-Isovalerate | cytosol | 1.1.1.27 | V3C99_013570 or V3C99_014480 | 1429566
L-Leucine:2-oxoglutarate aminotransferase | AKG + isoleucine => 2-oxo-3-methylvalerate + glutamate | cytosol | 2.6.1.42 | V3C99_017359 | -
Formation of 2-Hydroxy-3-Methyl-Valerate | 2-oxo-3-methylvalerate + H+ + NADH <=> NAD+ + 2-Hydroxy-3-Methyl-Valerate | cytosol | 1.1.1.27 | V3C99_013570 or V3C99_014480 | 1429566
(S)-Methylmalonate semialdehyde:NAD+ oxidoreductase | 2-methyl-3-oxopropanoate + H2O + NAD+ => 2 H+ + methylmalonate + NADH | cytosol | 1.2.1.3 | V3C99_001141 or V3C99_001712 or V3C99_013685 or V3C99_016653 | 10947204, 10989432, 1527093, 16683190, 8120000, 8155713, 8634152, 9787093
L-Leucine:2-oxoglutarate aminotransferase | AKG + leucine => 4-methyl-2-oxopentanoate + glutamate | cytosol | 2.6.1.42, 2.6.1.6 | V3C99_017359 | -
MAR06925 | 4-methyl-2-oxopentanoate + H+ + NADH <=> alpha-hydroxyisocaproic acid + NAD+ | cytosol | 1.1.1.- | V3C99_003720 or V3C99_005349 or V3C99_010602 or V3C99_011047 or V3C99_013074 or V3C99_015227 or V3C99_015309 or V3C99_015533 or V3C99_017812 | 6434570, 6688766
MAR06927 | 2-methylglutaconic acid + CoA + H+ <=> 2-methylglutaconyl-CoA + H2O | mitochondria | 6.4.1.4 | V3C99_009686 | 7059658
MAR06926 | 2-methylglutaconyl-CoA + ADP + H+ + Pi <=> ATP + HCO3- + tiglyl-CoA | mitochondria | 6.4.1.4 | V3C99_009686 | 7059658
propanoyl-CoA:carbon-dioxide ligase (ADP-forming) | ATP + HCO3- + propanoyl-CoA => ADP + H+ + methylmalonyl-CoA + Pi | mitochondria | 6.4.1.3 | V3C99_012882 and V3C99_018898 | 2740237, 6765947
(S)-methylmalonyl-CoA carboxy-lyase (propanoyl-CoA-forming) | H+ + methylmalonyl-CoA => CO2 + propanoyl-CoA | mitochondria | 4.1.1.9 | V3C99_005741 | -
Propionyladenylate:CoA propionyltransferase | AMP + H+ + propanoyl-CoA <=> CoA + propinol adenylate | mitochondria | 6.2.1.1, 6.2.1.17 | V3C99_001327 | 10843999, 1924964, 2009071, 2884217, 7341659
(S)-Methylmalonyl Coenzyme A Hydrolase | H2O + methylmalonyl-CoA <=> CoA + H+ + methylmalonate | mitochondria | 3.1.2.17 | - | 3071714, 6885824
(S)-Methylmalonyl-CoA hydrolase | CoA + H+ + methylmalonate => (R)-methylmalonyl-CoA + H2O | mitochondria | 3.1.2.17, 1.2.1.18 | V3C99_011247 | 3071714, 6885824
(R)-Methylmalonyl-CoA CoA-carbonylmutase | (R)-methylmalonyl-CoA => succinyl-CoA | mitochondria | 5.4.99.2 | V3C99_002457 | 2453061, 6124211, 9285782
3-Methylcrotonoyl-CoA:carbon-dioxide ligase (ADP-forming) | 3-methylcrotonyl-CoA + ATP + HCO3- => 3-methylglutaconyl-CoA + ADP + H+ + Pi | mitochondria | 6.4.1.4 | V3C99_009686 | 11401427
(S)-3-Hydroxy-3-methylglutaryl-CoA hydro-lyase (trans-3-methylglutaconyl-CoA-forming) | 3-methylglutaconyl-CoA + H2O <=> HMG-CoA | mitochondria | 4.2.1.18 | V3C99_008624 | 3071703
Formation of 3-Methyl-Glutaconate | 3-methylglutaconyl-CoA + H2O => CoA + H+ + 3-Methyl-Glutaconate | mitochondria | - | - | 7603789
(2S,3S)-3-Hydroxy-2-methylbutanoyl-CoA hydro-liase | H2O + tiglyl-CoA => (S)-3-hydroxy-2-methylbutyryl-CoA | mitochondria | 4.2.1.17 | V3C99_004001 | 10671535, 12467702
(2S,3S)-3-hydroxy-2-methylbutanoyl-CoA:NAD+ oxidoreductase | (S)-3-hydroxy-2-methylbutyryl-CoA + NAD+ <=> 2-methylacetoacetyl-CoA + H+ + NADH | mitochondria | 1.1.1.178, 1.1.1.35 | V3C99_009075 or V3C99_014647 or V3C99_018939 | 10329704, 7639524, 8687463
acetyl-CoA:propanoyl-CoA 2-C-acetyltransferase | 2-methylacetoacetyl-CoA + CoA => acetyl-CoA + propanoyl-CoA | mitochondria | 2.3.1.16 | V3C99_000507 and V3C99_002456 and V3C99_005832 | 10064897, 1121274, 15043762, 2575092, 6378901, 7958339
Acetylation of Isoleucine | acetyl-CoA + isoleucine => CoA + H+ + Acetyl Isoleucine (Chemspider Id: 9964364) | mitochondria | - | - | 24816252
Acetylation of Leucine | acetyl-CoA + leucine => CoA + H+ + N-Acetylleucine | mitochondria | - | - | 24816252
Formation of 2-Methyl-3-Hydroxy-Butyrate | (S)-3-hydroxy-2-methylbutyryl-CoA + H2O => CoA + H+ + 2-Methyl-3-Hydroxy-Butyrate | mitochondria | - | - | 10755375, 1861461, 8487503
(S)-3-Hydroxyisobutyryl-CoA hydro-lyase | H2O + methacrylyl-CoA => 3-hydroxyisobutyryl-CoA | mitochondria | 4.2.1.17 | V3C99_004001 | 10671535, 12467702
3-Hydroxy-2-methylpropanoyl-CoA hydrolase | 3-hydroxyisobutyryl-CoA + H2O => 3-hydroxyisobutyrate + CoA + H+ | mitochondria | 3.1.2.4 | V3C99_000787 | 11580916, 8188708, 8824301
3-Hydroxy-2-methylpropanoate:NAD+ oxidoreductase | 3-hydroxyisobutyrate + NAD+ => 2-methyl-3-oxopropanoate + H+ + NADH | mitochondria | 1.1.1.31, 1.1.1.35 | V3C99_001756 or V3C99_009075 or V3C99_014647 or V3C99_018939 | 10329704, 10989433, 16466957, 16794601, 6773478, 8313870, 8687463
MAR03761 | 2-methyl-3-oxopropanoate + CoA + NAD+ => (R)-methylmalonyl-CoA + H+ + NADH | mitochondria | 1.2.1.18 | V3C99_011247 | 10989432, 2768248
2-Methyl-3-oxopropanoate:NAD+ oxidoreductase (CoA-propanoylating) | 2-methyl-3-oxopropanoate + CoA + NAD+ => CO2 + NADH + propanoyl-CoA | mitochondria | 1.2.1.27 | V3C99_011247 | 10989432, 1527093, 2768248, 8120000
L-3-amino-isobutanoate:2-oxoglutarate aminotransferase | 2-methyl-3-oxopropanoate + glutamate <=> AKG + L-3-amino-isobutanoate | mitochondria | 2.6.1.22 | V3C99_008139 | -
L-Valine:2-oxoglutarate aminotransferase | AKG + valine => 3-methyl-2-oxobutyrate + glutamate | mitochondria | 2.6.1.42 | V3C99_017359 | 12234469, 12504794, 8938168, 9681479, 974100
MAR20174 | 3-methyl-2-oxobutyrate + H+ + thiamin-PP => CO2 + 2-(2-methyl-1-hydroxypropyl)thiamine diphosphate | mitochondria | 1.2.4.4 | V3C99_000751 and V3C99_003430 | 29752936
3-methyl-2-oxobutanoate:[dihydrolipoyllysine-residue (2-methylpropanoyl)transferase] lipoyllysine 2-oxidoreductase (decarboxylating, acceptor-2-methylpropanoylating) | lipoamide + 2-(2-methyl-1-hydroxypropyl)thiamine diphosphate => S-(2-methylpropanoyl)-dihydrolipoamide + thiamin-PP | mitochondria | 1.2.4.4 | V3C99_000751 and V3C99_003430 and V3C99_012238 | 11839747, 12387880, 15576032
2-methylpropanoyl-CoA:enzyme N6-(dihydrolipoyl)lysine S-(2-methylpropanoyl)transferase | CoA + S-(2-methylpropanoyl)-dihydrolipoamide <=> dihydrolipoamide + isobutyryl-CoA | mitochondria | 2.3.1.168 | V3C99_012238 | 9665099, 2699399
MAR20175 | 2-oxo-3-methylvalerate + H+ + thiamin-PP => CO2 + 2-(2-methyl-1-hydroxybutyl)thiamine diphosphate | mitochondria | 1.2.4.4 | V3C99_000751 and V3C99_003430 | 29752936
(S)-3-Methyl-2-oxopentanoate:[dihydrolipoyllysine-residue (2-methylpropanoyl)transferase] lipoyllysine 2-oxidoreductase (decarboxylating, acceptor-2-methylpropanoylating) | lipoamide + 2-(2-methyl-1-hydroxybutyl)thiamine diphosphate => S-(2-methylbutanoyl)-dihydrolipoamide + thiamin-PP | mitochondria | 1.2.4.4 | V3C99_000751 and V3C99_003430 and V3C99_012238 | 11839747, 12387880, 15576032
(S)-2-methylbutanoyl-CoA:enzyme N6-(dihydrolipoyl)lysine S-(2-methylbutanoyl)transferase | CoA + S-(2-methylbutanoyl)-dihydrolipoamide => 2-methylbutyryl-CoA + dihydrolipoamide | mitochondria | 2.3.1.168 | V3C99_012238 | 1943690
MAR20176 | 4-methyl-2-oxopentanoate + H+ + thiamin-PP => CO2 + 2-(3-methyl-1-hydroxybutyl)thiamine diphosphate | mitochondria | 1.2.4.4 | V3C99_000751 and V3C99_003430 | 29752936
4-methyl-2-oxopentanoate:[dihydrolipoyllysine-residue (2-methylpropanoyl)transferase] lipoyllysine 2-oxidoreductase (decarboxylating, acceptor-2-methylpropanoylating) | lipoamide + 2-(3-methyl-1-hydroxybutyl)thiamine diphosphate => S-(3-methylbutanoyl)-dihydrolipoamide + thiamin-PP | mitochondria | 1.2.4.4 | V3C99_000751 and V3C99_003430 and V3C99_012238 | 11839747, 12387880, 15576032
3-methylbutanoyl-CoA:enzyme N6-(dihydrolipoyl)lysine S-(3-methylbutanoyl)transferase | CoA + S-(3-methylbutanoyl)-dihydrolipoamide => dihydrolipoamide + isovaleryl-CoA | mitochondria | 2.3.1.168 | V3C99_012238 | 1943690
MAR03792 | 2-methyl-3-oxopropanoate + glutamate <=> AKG + D-3-amino-isobutanoate | mitochondria | 2.6.1.22, 2.6.1.40 | V3C99_004601 or V3C99_008139 | 5773299
L-Leucine:2-oxoglutarate aminotransferase | AKG + isoleucine => 2-oxo-3-methylvalerate + glutamate | mitochondria | 2.6.1.42 | V3C99_017359 | 12234469, 12504794, 8938168, 9681479, 974100
L-Leucine:2-oxoglutarate aminotransferase | AKG + leucine => 4-methyl-2-oxopentanoate + glutamate | mitochondria | 2.6.1.42, 2.6.1.6 | V3C99_017359 | 12234469, 12504794, 8938168, 9681479, 974100
(S)-Methylmalonate semialdehyde:NAD+ oxidoreductase | 2-methyl-3-oxopropanoate + H2O + NAD+ => 2 H+ + methylmalonate + NADH | mitochondria | 1.2.1.3, 1.2.3.1 | V3C99_001141 or V3C99_001712 or V3C99_007776 or V3C99_013685 or V3C99_016653 | 10947204, 10989432, 1527093, 16683190, 8120000, 8155713, 8634152, 9787093
(S)-Methylmalonate semialdehyde:oxygen oxidoreductase | 2-methyl-3-oxopropanoate + H2O + O2 => H+ + H2O2 + methylmalonate | cytosol | 1.2.3.1 | V3C99_007776 | 11569919, 16143537
Methylmalonyl Coenzyme A Decarboxylase | H+ + methylmalonyl-CoA => CO2 + propanoyl-CoA | cytosol | 4.1.1.9 | V3C99_005741 | 12123667, 12955715
Methylmalonyl Coenzyme A Decarboxylase, Peroxisomal | H+ + methylmalonyl-CoA => CO2 + propanoyl-CoA | peroxisome | 4.1.1.9 | V3C99_005741 | 12123667, 12955715
Glycine N-Acyltransferase, Phenylacetate | glycine + phenylacetyl-CoA => CoA + H+ + Phenylacetylglycine_phacgly | cytosol | 2.3.1.13 | - | -
Formation of 3-Hydroxy-3-Methyl-Glutarate | H2O + HMG-CoA => CoA + H+ + 3-Hydroxy-3-Methyl-Glutarate | cytosol | - | - | 11755680, 20470824
Formation of 3-Methyl-Glutarate | H+ + NADPH + 3-Methyl-Glutaconate => NADP+ + 3-Methyl-Glutarate | cytosol | - | - | 20882351, 21050883
Formation of 3-Hydroxy-Isovalerate | H2O + 3-Hydroxyisovaleryl Coenzyme A => CoA + H+ + 3-Hydroxyisovaleric Acid | mitochondria | - | - | 4684367, 7116632

Subsystem: Valine, leucine, and isoleucine metabolism